UMP biosynthesis via salvage pathway in Actinomadura bangladeshensis

Class: Pyrimidine metabolism. Proteins placed by automatic annotation (unreviewed entries).

Sub-pathway: UMP from uracil
Step 1 of 1: uracil phosphoribosyltransferase (EC 2.4.2.9). Genes: upp (E1284_14960, A0A4R4P6B8)
  UMP + diphosphate = 5-phospho-alpha-D-ribose 1-diphosphate + uracil [RHEA:13017]
